EMBL GEMs Thiomicrorhabdus chilensis DSM 12352: Nucleotide Metabolism
Organism: Thiomicrorhabdus chilensis DSM 12352
3 reactions and 2 genes.
The model file names no subsystems; reactions are grouped by the subsystem or pathway that their identifiers have in BiGG, VMH, KEGG or MetaCyc, so a group may be only a fragment of its pathway.

1. 5-Methylcytosine aminohydrolase (MCSNAH), EC 3.5.4.1
   H+ + H2O + 5-Methylcytosine ⇌ Ammonium + Thymine  (cytosol)
   Genes: WP_028486160.1

2. Nicotinamide adenine dinucleotide phosphate cyclase (NADPC)
   Nicotinamide adenine dinucleotide phosphate → NMN + 3',5'-cyclic adenosine monophosphate-2'-phosphate  (cytosol)
   Genes: WP_084205682.1

3. 3',5'-cyclic adenylate-2'-phosphate 2'-phosphatase (CAMPP)
   H2O + 3',5'-cyclic adenosine monophosphate-2'-phosphate → CAMP + H+ + Phosphate  (cytosol)